EMBL GEMs Proteiniborus ethanoligenes DSM 21650: Nucleotide Metabolism
Organism: Proteiniborus ethanoligenes DSM 21650
3 reactions and 3 genes.
The model file names no subsystems; reactions are grouped by the subsystem or pathway that their identifiers have in BiGG, VMH, KEGG or MetaCyc, so a group may be only a fragment of its pathway.

- AMP + Inorganic triphosphate <-> ADP + Diphosphate in the cytosol. Adenylate kinase (Inorganic triphosphate) (EC 2.7.4.3), encoded by WP_091732189.1.
- CMP + H+ + H2O -> Ammonium + UMP in the cytosol. CMP deaminase (EC 3.5.4.12), encoded by WP_091732519.1.
- ATP + Ammonium + UTP -> ADP + CTP + 2 H+ + Phosphate in the cytosol. CTP synthase  NH3 (EC 6.3.4.2), encoded by WP_091727205.1.